D-ribose degradation in Paraburkholderia phymatum STM815

Class: Carbohydrate metabolism. Proteins placed by automatic annotation (unreviewed entries).

Sub-pathway: D-ribose 5-phosphate from beta-D-ribopyranose
Step 2 of 2: ribokinase (EC 2.7.1.15). Genes: rbsK (Bphy_1233, B2JHS4), rbsK (Bphy_4655, B2JR99), rbsK (Bphy_7448, B2JXQ0)
  D-ribose + ATP = D-ribose 5-phosphate + ADP + H(+) [RHEA:13697]

Not placed at a step:
Member: deoxyribokinase (EC 2.7.1.229). Genes: deoK (Bphy_4591, B2JR11)
  2-deoxy-D-ribose + ATP = 2-deoxy-D-ribose 5-phosphate + ADP + H(+) [RHEA:30871]
